One subsystem of EMBL GEMs Tenacibaculum ovolyticum DSM 18103, a genome-scale metabolic model of Tenacibaculum ovolyticum DSM 18103: 7 reactions and 7 genes.
The model file names no subsystems; reactions are grouped by the subsystem or pathway that their identifiers have in BiGG, VMH, KEGG or MetaCyc, so a group may be only a fragment of its pathway.

1. Acetyl CoA C acyltransferase  decanoyl CoA, EC 2.3.1.16
   Acetyl-CoA + Decanoyl CoA ⇌ 3-Oxododecanoyl-CoA + Coenzyme A  (cytosol)
   Genes: WP_028890153.1

2. Acetyl CoA C acyltransferase  dodecanoyl CoA
   Acetyl-CoA + Dodecanoyl CoA n C120CoA ⇌ 3-Oxotetradecanoyl-CoA + Coenzyme A  (cytosol)
   Genes: WP_028890153.1

3. Acyl CoA dehydrogenase  2 methylbutnoyl CoA, EC 1.3.99.2
   O2 + 2 2-Methylbutanoyl-CoA → 2 H2O + 2 Trans-2-Methylbut-2-enoyl-CoA  (cytosol)
   Genes: WP_028890154.1

4. Acyl CoA dehydrogenase  decanoyl CoA, EC 1.1.1, 1.3.99.3
   Nicotinamide adenine dinucleotide + Decanoyl CoA ⇌ Trans-Dec-2-enoyl-CoA + H+ + Nicotinamide adenine dinucleotide - reduced  (cytosol)
   Genes: WP_028888500.1 or WP_028888594.1

5. Acyl CoA dehydrogenase  dodecanoyl CoA
   Nicotinamide adenine dinucleotide + Dodecanoyl CoA n C120CoA ⇌ H+ + Nicotinamide adenine dinucleotide - reduced + Trans Dodec 2 enoyl CoA  (cytosol)
   Genes: WP_028888500.1 or WP_028888594.1

6. 3 hydroxyacyl CoA dehydrogenase
   Nicotinamide adenine dinucleotide + 3-Hydroxy-2-methylpropanoate → H+ + Nicotinamide adenine dinucleotide - reduced + S Methylmalonate semialdehyde  (cytosol)
   Genes: WP_028890152.1

7. B-ketoacyl synthetase (n-C14:0), EC 2.3.1.41
   Acetyl-CoA + 17 H+ + 6 Malonyl-CoA + 12 Nicotinamide adenine dinucleotide phosphate - reduced → 6 CO2 + 7 Coenzyme A + 5 H2O + 12 Nicotinamide adenine dinucleotide phosphate + Tetradecanoate (n-C14:0)  (cytosol)
   Genes: WP_028887383.1 and WP_028888613.1

Genes: WP_028890153.1, WP_028890154.1, WP_028888500.1, WP_028888594.1, WP_028890152.1, WP_028887383.1, WP_028888613.1

Subsystem: Lipids